Organism: Homo sapiens

Predicted complexes listed under this subunit:
- CWC22, [this subunit] [hu.MAP2]
- SREK1, [this subunit] [hu.MAP3]
- RBM25, JMJD6, [this subunit] [hu.MAP3]
- RO60, CYP20A1, [this subunit] [hu.MAP3]
- RBM25, JMJD6, PHRF1, [this subunit] [hu.MAP3]
- PRELP, TTC39A, DUOX1, [this subunit] [hu.MAP3]
- RBM25, JMJD6, PRPF38A, [this subunit] [hu.MAP3]
- RBM25, SRSF11, JMJD6, PHRF1, [this subunit] [hu.MAP3]
- RBM25, JMJD6, PRPF38A, PHRF1, [this subunit] [hu.MAP3]
- SLC30A4, PRPF40A, RBM25, EIF5, [this subunit] [hu.MAP3]
- PRPF40A, RBM25, JMJD6, PRPF38A, [this subunit] [hu.MAP3]
- HNRNPDL, EIF4E, HNRNPH3, EIF4H, [this subunit] [Havugimana2012]
- SLC30A4, PRPF40A, RBM25, SFSWAP, BICRA, [this subunit] [hu.MAP3]
- ATG13, CYP3A5, ULK2, FUBP1, ATG101, [this subunit] [Compleat, NetworkBlast]
- RBM25, SFSWAP, PRPF38B, JMJD6, PRPF38A, CKAP2, PHRF1, [this subunit], DDX41, TPX2 [hu.MAP3]
- PRKAB2, ATG13, PRKAG1, ULK2, FUBP1, ATG101, PRKAG2, [this subunit], PRKAB1 [Compleat, NetworkBlast]
- DHX15, HNRNPR, KHDRBS3, NCK1, GNAQ, KHDRBS1, KHDRBS2, FAR2, MOV10, [this subunit] [Compleat, NetworkBlast]
- DHX15, SYNCRIP, KHDRBS3, NCK1, CEBPG, KHDRBS1, KHDRBS2, FAR2, MOV10, [this subunit] [Compleat, NetworkBlast]
- HNRNPR, KHDRBS3, NCK1, CRK, KHDRBS1, RAPGEF1, DOCK1, KHDRBS2, MOV10, [this subunit] [Compleat, NetworkBlast]
- SYNCRIP, KHDRBS3, ACO1, KHDRBS1, KHDRBS2, FAR2, MOV10, HECW2, [this subunit], VPS51 [Compleat, NetworkBlast]
- HNRNPR, KHDRBS3, PRKAR1A, NCK1, RRM1, RRM2, KHDRBS1, KHDRBS2, MOV10, [this subunit] [Compleat, NetworkBlast]
- CPSF4, MAPKAPK2, SFSWAP, PRPF38B, JMJD6, RSRC2, PRPF38A, WDR33, PHRF1, CPSF2, [this subunit], DDX41 [hu.MAP3]
- SYNCRIP, KHDRBS3, NCK1, CEBPG, KHDRBS1, KHDRBS2, PAXIP1, MOV10, [this subunit], MRTO4 [Compleat, NetworkBlast]
- HNRNPR, SYNCRIP, KHDRBS3, NCK1, SFPQ, FUS, KHDRBS1, KHDRBS2, PRMT1, MOV10, [this subunit] [Compleat, NetworkBlast]
- CASC3, HNRNPR, KHDRBS3, PRKAR1A, NCK1, PRKACB, KHDRBS2, RBM15, GAD1, MOV10, [this subunit] [Compleat, NetworkBlast]
- SYNCRIP, KHDRBS3, PABPC1, NCK1, KHDRBS1, KHDRBS2, CCNQ, ITCH, ATXN2, MOV10, [this subunit] [Compleat, NetworkBlast]
- CASC3, HNRNPR, KHDRBS3, PRKAR1A, NCK1, PRKACA, KHDRBS1, KHDRBS2, GAD1, MOV10, [this subunit] [Compleat, NetworkBlast]
- HNRNPR, SYNCRIP, KHDRBS3, NCK1, UBE2I, KHDRBS1, CEBPE, KHDRBS2, PRMT1, MOV10, [this subunit] [Compleat, NetworkBlast]
- HNRNPR, SYNCRIP, KHDRBS3, NCK1, PEBP1, KHDRBS1, KHDRBS2, YTHDC1, PRMT1, MOV10, [this subunit] [Compleat, NetworkBlast]
- HNRNPR, SYNCRIP, KHDRBS3, HNRNPA1, NCK1, KHDRBS1, KHDRBS2, PRMT1, CADM1, MOV10, [this subunit] [Compleat, NetworkBlast]
- HNRNPR, SYNCRIP, KHDRBS3, F7, HNRNPA1, NCK1, KHDRBS1, KHDRBS2, PRMT1, TP63, MOV10, [this subunit] [Compleat, NetworkBlast]
- SUPT5H, SYNCRIP, KHDRBS3, PABPC1, CDK11B, KHDRBS1, KHDRBS2, PRMT1, MOV10, SAP30BP, [this subunit] [Compleat, NetworkBlast]
- HNRNPR, SYNCRIP, KHDRBS3, HNRNPA1, NCK1, KHDRBS1, ILF2, KHDRBS2, PRMT1, MOV10, ORC3, [this subunit] [Compleat, NetworkBlast]
- HNRNPR, SYNCRIP, KHDRBS3, HNRNPA1, NCK1, RYK, KHDRBS1, KHDRBS2, PRMT1, MOV10, [this subunit], WASF3 [Compleat, NetworkBlast]
- HNRNPR, SYNCRIP, KHDRBS3, NCK1, KHDRBS1, KHDRBS2, PAXIP1, PRMT1, MOV10, SLTM, [this subunit], VPS51 [Compleat, NetworkBlast]
- HNRNPR, SYNCRIP, KHDRBS3, HNRNPA1, NCK1, TIAL1, KHDRBS1, KHDRBS2, PGM2, PRMT1, MOV10, [this subunit] [Compleat, NetworkBlast]
- HNRNPR, SYNCRIP, KHDRBS3, HNRNPA1, NCK1, CRK, KHDRBS1, RAPGEF1, KHDRBS2, PRMT1, MOV10, [this subunit] [Compleat, NetworkBlast]
- HNRNPR, SYNCRIP, KHDRBS3, HNRNPA1, PABPC1, NCK1, HNRNPK, KHDRBS1, KHDRBS2, PRMT1, MOV10, [this subunit] [Compleat, NetworkBlast]
- PLPP1, HNRNPR, SYNCRIP, KHDRBS3, HNRNPA1, NCK1, KHDRBS1, KHDRBS2, KIRREL1, PRMT1, MOV10, [this subunit] [Compleat, NetworkBlast]
- HNRNPR, SYNCRIP, KHDRBS3, HNRNPA1, NCK1, KHDRBS1, KHDRBS2, PGM2L1, PRMT1, MOV10, [this subunit], CFAP20 [Compleat, NetworkBlast]
- SAP18, HNRNPR, SYNCRIP, KHDRBS3, HNRNPA1, NCK1, KHDRBS1, RBM39, KHDRBS2, PRMT1, DCPH1, MOV10, [this subunit] [Compleat, NetworkBlast]
- HNRNPR, SYNCRIP, KHDRBS3, HNRNPA1, PABPC1, GNAQ, HNRNPK, KHDRBS1, KHDRBS2, PRMT1, MOV10, RIC8A, [this subunit] [Compleat, NetworkBlast]
- NUDT21, KHDRBS3, SCAF4, RBM25, SFSWAP, CPSF6, RBM26, PRPF38B, JMJD6, PRPF38A, RP9, KHSRP, CWC25, PHRF1, [this subunit], DDX41 [hu.MAP3]
- HNRNPR, SYNCRIP, KHDRBS3, HNRNPA1, PABPC1, CEBPG, HNRNPK, KHDRBS1, KHDRBS2, PRMT1, MOV10, [this subunit], MRTO4 [Compleat, NetworkBlast]
- HNRNPR, SYNCRIP, KHDRBS3, HNRNPA1, PABPC1, HNRNPK, KHDRBS1, UBE2S, KHDRBS2, ZNF622, PRMT1, MOV10, [this subunit] [Compleat, NetworkBlast]
- HNRNPR, SYNCRIP, KHDRBS3, HNRNPA1, PABPC1, RAB5A, HNRNPK, KHDRBS1, KHDRBS2, TM9SF4, PRMT1, MOV10, [this subunit] [Compleat, NetworkBlast]
- HNRNPR, SYNCRIP, KHDRBS3, HNRNPA1, PABPC1, HNRNPK, KHDRBS1, SLC25A30, KHDRBS2, PRMT1, MOV10, MORF4L1, [this subunit] [Compleat, NetworkBlast]

Subunit: PUF60